A KEGG organism pathway
Organism: Claveliimonas bilis (Prokaryotes > Bacteria > Clostridia > Claveliimonas)
Genes are placed on KEGG's reference pathway by orthology. The organism may not use every step.

Reaction sequence 1:
1. UDP-glucose => UDP-glucuronate. UDP-glucose + H2O + 2 NAD+ <=> UDP-glucuronate + 2 NADH + 2 H+ (R00286, EC 1.1.1.22). Catalysed by UDPglucose 6-dehydrogenase: ugd (EUBC25_11350), ugd (EUBC25_19010).
2. UDP-glucuronate <=> UDP-D-galacturonate (R01385, EC 5.1.3.6). Catalysed by UDP-glucuronate 4-epimerase: EUBC25_11360.

Further reactions:
L-Ribulose 5-phosphate <=> D-Xylulose 5-phosphate (R05850, EC 5.1.3.4). Catalysed by L-ribulose-5-phosphate 4-epimerase: araD (EUBC25_11120).
D-Glucuronolactone <=> D-Glucarate. D-Glucuronolactone + NAD+ + 2 H2O <=> D-Glucarate + NADH + H+ (R02957, EC 1.2.1.3). Catalysed by aldehyde dehydrogenase (NAD+): EUBC25_06330.
2,5-Dioxopentanoate <=> 2-Oxoglutarate. 2,5-Dioxopentanoate + NADP+ + H2O <=> 2-Oxoglutarate + NADPH + H+ (R00264, EC 1.2.1.3). Catalysed by aldehyde dehydrogenase (NAD+): EUBC25_06330.

The pathway described above: Ascorbate and aldarate metabolism - Claveliimonas bilis
KEGG pathway cbil00053
Class: Metabolism > Carbohydrate metabolism

Modules complete in this genome:
UDP-GlcA/GalA biosynthesis, UDP-Glc => UDP-GlcA => UDP-GalA (M00999)
